A KEGG organism pathway
Organism: Echinops telfairi (small Madagascar hedgehog) (Eukaryotes > Animals > Mammals > other Eutheria)
Projected from a reference pathway through KEGG orthologs, so not all of it need apply to this organism.

[Interactions and regulation (reference wiring, genes placed by orthology)]
  AKT2/AKT1/AKT3 activates PDE3B.
  PDE3B inhibits 3',5'-Cyclic AMP.
  3',5'-Cyclic AMP activates PRKACB/PRKACA.
  PRKACB/PRKACA activates CREB1 group (CREB1, ATF2, ATF4, CREB3L2, CREB3, CREB3L3, CREB3L4, CREB3L1, CREB5), ITPR1/ITPR2/ITPR3, PFKFB1 and the complex of PHKA1 group (PHKA1, PHKA2, PHKB, PHKG1, PHKG2) + CALML6 group (CALML6, CALM3, CALML3, CALML5, CALM1, CALML4, CALM2, 115871000 [CALM], 101651650 [CALM], 101638094 [CALM]) by phosphorylation.
  PRKACB/PRKACA inhibits SIK2, GYS1/GYS2 and PKM by phosphorylation.
  PRKACB/PRKACA indirectly activates PPP4R3B group (PPP4R3B, PPP4R3A, PPP4C, 101658644 [SMEK]) and PRKAA1 group (PRKAA1, PRKAA2, PRKAB1, PRKAB2, PRKAG3, PRKAG2, PRKAG1).
  CREB1 group changes state to CREB1 group.
  PPP4R3B group inhibits CRTC2 by dephosphorylation.
  CRTC2 changes state to CRTC2.
  SIK2 inhibits CRTC2 by phosphorylation.
  PRKAA1 group inhibits ACACA/ACACB by phosphorylation.
  The complex of PHKA1 group + CALML6 group activates PYGB/PYGM/PYGL by phosphorylation.
  The complex of CREB1 group + CRTC2 + CREBBP/EP300 induces expression of PPARGC1A, SIK1, G6PC2/G6PC1/G6PC3, PCK2/PCK1 and CPT1A/CPT1B/CPT1C.
  PPARGC1A changes state to PPARGC1A.
  SIK1 inhibits CRTC2 by phosphorylation.
  GCG activates GCGR.
  GCGR activates 101654894 [GNAS]/101650626 [GNAS] and 101637893 [GNAQ].
  101637893 [GNAQ] activates PLCB3 group (PLCB3, PLCB1, PLCB4, 101650582 [PLCB]).
  PLCB3 group activates D-myo-Inositol 1,4,5-trisphosphate.
  D-myo-Inositol 1,4,5-trisphosphate activates ITPR1/ITPR2/ITPR3.
  101654894 [GNAS]/101650626 [GNAS] activates ADCY2.
  ADCY2 activates 3',5'-Cyclic AMP.
  Calcium cation activates CAMK2G group (CAMK2G, CAMK2D, CAMK2A, CAMK2B) and PPP3CA group (PPP3CA, PPP3CB, PPP3CC, PPP3R1, PPP3R2).
  PPP3CA group activates CRTC2 by dephosphorylation.
  CAMK2G group indirectly activates FOXO1 by phosphorylation.
  FOXO1 changes state to FOXO1.
  The complex of PPARGC1A + PPARA induces expression of G6PC2/G6PC1/G6PC3, PCK2/PCK1 and CPT1A/CPT1B/CPT1C.
  The complex of PPARGC1A + FOXO1 induces expression of G6PC2/G6PC1/G6PC3, PCK2/PCK1 and CPT1A/CPT1B/CPT1C.
  Malonyl-CoA inhibits CPT1A/CPT1B/CPT1C.
  PRMT1 activates FOXO1.
  beta-D-Fructose 2,6-bisphosphate activates PFKP/PFKM/PFKL.
  beta-D-Fructose 2,6-bisphosphate inhibits FBP1/101648213 [FBP].

[Genes]
  AKT2 (101643102): RAC-beta serine/threonine-protein kinase [K04456; EC 2.7.11.1]
  AKT1 (101649881): RAC-alpha serine/threonine-protein kinase [K04456; EC 2.7.11.1]
  AKT3 (101655315): RAC-gamma serine/threonine-protein kinase isoform X1 [K04456; EC 2.7.11.1]
  PDE3B (101653265): cGMP-inhibited 3',5'-cyclic phosphodiesterase B [K13296; EC 3.1.4.17]
  GCG (101651055): pro-glucagon [K05259]
  GCGR (101647442): glucagon receptor [K04583]
  101654894: guanine nucleotide-binding protein G(s) subunit alpha [K04632]
  101650626: neuroendocrine secretory protein 55 [K04632]
  ADCY2 (101645045): adenylate cyclase type 2 [K08042; EC 4.6.1.1]
  PRKACB (101649991): cAMP-dependent protein kinase catalytic subunit beta isoform X1 [K04345; EC 2.7.11.11]
  PRKACA (101645802): cAMP-dependent protein kinase catalytic subunit alpha isoform X2 [K04345; EC 2.7.11.11]
  CREB1 (101646557): cyclic AMP-responsive element-binding protein 1 isoform X1 [K05870]
  ATF2 (101656771): cyclic AMP-dependent transcription factor ATF-2 isoform X1 [K04450]
  ATF4 (101650311): cyclic AMP-dependent transcription factor ATF-4 [K04374]
  CREB3L2 (101653565): cyclic AMP-responsive element-binding protein 3-like protein 2 [K09048]
  CREB3 (101648900): cyclic AMP-responsive element-binding protein 3 isoform X1 [K09048]
  CREB3L3 (101654666): cyclic AMP-responsive element-binding protein 3-like protein 3 isoform X2 [K09048]
  CREB3L4 (101654039): cyclic AMP-responsive element-binding protein 3-like protein 4 isoform X3 [K09048]
  CREB3L1 (101639977): cyclic AMP-responsive element-binding protein 3-like protein 1 [K09048]
  CREB5 (101648034): cyclic AMP-responsive element-binding protein 5 isoform X2 [K09047]
  101658644: serine/threonine-protein phosphatase 4 regulatory subunit 3B-like [K17491]
  PPP4R3B (101649520): serine/threonine-protein phosphatase 4 regulatory subunit 3B isoform X5 [K17491]
  PPP4R3A (101646639): serine/threonine-protein phosphatase 4 regulatory subunit 3A [K17491]
  PPP4C (101647851): serine/threonine-protein phosphatase 4 catalytic subunit [K15423; EC 3.1.3.16]
  CRTC2 (101653725): CREB-regulated transcription coactivator 2 [K16333]
  SIK2 (101642690): serine/threonine-protein kinase SIK2 isoform X1 [K16311; EC 2.7.11.1]
  CREBBP (101641939): CREB-binding protein [K04498; EC 2.3.1.48]
  EP300 (101647070): histone acetyltransferase p300 isoform X2 [K04498; EC 2.3.1.48]
  PPARGC1A (101653353): peroxisome proliferator-activated receptor gamma coactivator 1-alpha isoform X1 [K07202]
  SIK1 (101647360): serine/threonine-protein kinase SIK1 [K19008; EC 2.7.11.1]
  101637893: guanine nucleotide-binding protein G(q) subunit alpha [K04634]
  PLCB3 (101651304): 1-phosphatidylinositol 4,5-bisphosphate phosphodiesterase beta-3 isoform X1 [K05858; EC 3.1.4.11]
  101650582: 1-phosphatidylinositol 4,5-bisphosphate phosphodiesterase beta-2 [K05858; EC 3.1.4.11]
  PLCB1 (101647679): 1-phosphatidylinositol 4,5-bisphosphate phosphodiesterase beta-1 [K05858; EC 3.1.4.11]
  PLCB4 (101656854): 1-phosphatidylinositol 4,5-bisphosphate phosphodiesterase beta-4 isoform X3 [K05858; EC 3.1.4.11]
  ITPR1 (101654141): inositol 1,4,5-trisphosphate receptor type 1 [K04958]
  ITPR2 (101638553): inositol 1,4,5-trisphosphate receptor type 2 [K04959]
  ITPR3 (101657031): inositol 1,4,5-trisphosphate receptor type 3 [K04960]
  PPP3CA (101639952): serine/threonine-protein phosphatase 2B catalytic subunit alpha isoform [K04348; EC 3.1.3.16]
  PPP3CB (101642124): serine/threonine-protein phosphatase 2B catalytic subunit beta isoform isoform X4 [K04348; EC 3.1.3.16]
  PPP3CC (101638696): serine/threonine-protein phosphatase 2B catalytic subunit gamma isoform isoform X1 [K04348; EC 3.1.3.16]
  PPP3R1 (101660901): calcineurin subunit B type 1 [K06268]
  PPP3R2 (101647023): calcineurin subunit B type 2 [K06268]
  CAMK2G (101644337): calcium/calmodulin-dependent protein kinase type II subunit gamma [K04515; EC 2.7.11.17]
  CAMK2D (101651457): calcium/calmodulin-dependent protein kinase type II subunit delta isoform X3 [K04515; EC 2.7.11.17]
  CAMK2A (101664486): calcium/calmodulin-dependent protein kinase type II subunit alpha isoform X1 [K04515; EC 2.7.11.17]
  CAMK2B (101638605): calcium/calmodulin-dependent protein kinase type II subunit beta isoform X1 [K04515; EC 2.7.11.17]
  FOXO1 (101661221): forkhead box protein O1 [K07201]
  SIRT1 (101655735): NAD-dependent protein deacetylase sirtuin-1 [K11411; EC 2.3.1.286]
  PPARA (101655834): peroxisome proliferator-activated receptor alpha [K07294]
  PRMT1 (101652312): protein arginine N-methyltransferase 1 isoform X1 [K11434; EC 2.1.1.319]
  G6PC2 (101643287): LOW QUALITY PROTEIN: glucose-6-phosphatase 2 [K01084; EC 3.1.3.9]
  G6PC1 (101661828): glucose-6-phosphatase catalytic subunit 1 [K01084; EC 3.1.3.9]
  G6PC3 (101642368): glucose-6-phosphatase 3 [K01084; EC 3.1.3.9]
  PCK2 (101640119): phosphoenolpyruvate carboxykinase [GTP], mitochondrial [K01596; EC 4.1.1.32]
  PCK1 (101652483): phosphoenolpyruvate carboxykinase, cytosolic [GTP] [K01596; EC 4.1.1.32]
  CPT1A (101653715): carnitine O-palmitoyltransferase 1, liver isoform [K08765; EC 2.3.1.21]
  CPT1B (101651337): carnitine O-palmitoyltransferase 1, muscle isoform [K19523; EC 2.3.1.21]
  CPT1C (101657954): carnitine O-palmitoyltransferase 1, brain isoform [K19524; EC 2.3.1.21]
  GYS1 (101651083): glycogen [starch] synthase, muscle [K00693; EC 2.4.1.11]
  GYS2 (101650073): glycogen [starch] synthase, liver [K00693; EC 2.4.1.11]
  PHKA1 (101649142): phosphorylase b kinase regulatory subunit alpha, skeletal muscle isoform [K07190]
  PHKA2 (101651797): phosphorylase b kinase regulatory subunit alpha, liver isoform isoform X1 [K07190]
  PHKB (101641208): phosphorylase b kinase regulatory subunit beta isoform X1 [K07190]
  PHKG1 (101638911): phosphorylase b kinase gamma catalytic chain, skeletal muscle/heart isoform [K00871; EC 2.7.11.19]
  PHKG2 (101638689): phosphorylase b kinase gamma catalytic chain, liver/testis isoform [K00871; EC 2.7.11.19]
  115871000: calmodulin-A-like [K02183]
  101651650: neo-calmodulin-like [K02183]
  CALML6 (101662569): calmodulin-like protein 6 [K02183]
  CALM3 (101656820): calmodulin-3 [K02183]
  101638094: calmodulin-alpha-like [K02183]
  CALML3 (101650375): calmodulin-like protein 3 [K02183]
  CALML5 (101662916): calmodulin-like protein 5 [K02183]
  CALM1 (101654870): calmodulin-1 [K02183]
  CALML4 (101649322): calmodulin-like protein 4 isoform X1 [K02183]
  CALM2 (101643468): calmodulin-2 [K02183]
  PYGB (101651149): glycogen phosphorylase, brain form [K00688; EC 2.4.1.1]
  PYGM (101660820): glycogen phosphorylase, muscle form [K00688; EC 2.4.1.1]
  PYGL (101648425): glycogen phosphorylase, liver form [K00688; EC 2.4.1.1]
  PFKFB1 (101656880): 6-phosphofructo-2-kinase/fructose-2, 6-bisphosphatase 1 isoform X1 [K19028; EC 2.7.1.105, 3.1.3.46]
  PRKAA1 (101642508): 5'-AMP-activated protein kinase catalytic subunit alpha-1 isoform X2 [K07198; EC 2.7.11.31]
  PRKAA2 (101659697): 5'-AMP-activated protein kinase catalytic subunit alpha-2 [K07198; EC 2.7.11.31]
  PRKAB1 (101657327): 5'-AMP-activated protein kinase subunit beta-1 [K07199]
  PRKAB2 (101649263): 5'-AMP-activated protein kinase subunit beta-2 isoform X1 [K07199]
  PRKAG3 (101662226): 5'-AMP-activated protein kinase subunit gamma-3 [K07200]
  PRKAG2 (101649172): 5'-AMP-activated protein kinase subunit gamma-2 [K07200]
  PRKAG1 (101647774): 5'-AMP-activated protein kinase subunit gamma-1 [K07200]
  ACACA (101648265): acetyl-CoA carboxylase 1 isoform X4 [K11262; EC 6.4.1.2, 6.3.4.14, 2.1.3.15]
  ACACB (101664465): acetyl-CoA carboxylase 2 [K01946; EC 6.4.1.2, 6.3.4.14, 2.1.3.15]
  SLC2A1 (101659113): solute carrier family 2, facilitated glucose transporter member 1 [K07299]
  SLC2A2 (101656481): solute carrier family 2, facilitated glucose transporter member 2 [K07593]
  101638924: hexokinase-4 [K12407; EC 2.7.1.2]
  101648213: fructose-1,6-bisphosphatase isozyme 2 [K03841; EC 3.1.3.11]
  FBP1 (101663147): fructose-1,6-bisphosphatase 1 [K03841; EC 3.1.3.11]
  PFKP (101660140): ATP-dependent 6-phosphofructokinase, platelet type [K00850; EC 2.7.1.11]
  PFKM (101653492): ATP-dependent 6-phosphofructokinase, muscle type isoform X1 [K00850; EC 2.7.1.11]
  PFKL (101641467): ATP-dependent 6-phosphofructokinase, liver type [K00850; EC 2.7.1.11]
  101662326: phosphoglycerate mutase 1 [K01834; EC 5.4.2.11]
  PGAM2 (101644152): phosphoglycerate mutase 2 [K01834; EC 5.4.2.11]
  PGAM1 (101654266): phosphoglycerate mutase 1 [K01834; EC 5.4.2.11]
  101650832: phosphoglycerate mutase 1-like [K01834; EC 5.4.2.11]
  PKM (101656931): pyruvate kinase PKM [K00873; EC 2.7.1.40]
  PDHA1 (101650368): pyruvate dehydrogenase E1 component subunit alpha, somatic form, mitochondrial isoform X2 [K00161; EC 1.2.4.1]
  PDHA2 (101662434): pyruvate dehydrogenase E1 component subunit alpha, testis-specific form, mitochondrial [K00161; EC 1.2.4.1]
  101659257: pyruvate dehydrogenase E1 component subunit alpha, somatic form, mitochondrial-like [K00161; EC 1.2.4.1]
  PDHB (101650016): pyruvate dehydrogenase E1 component subunit beta, mitochondrial [K00162; EC 1.2.4.1]
  101646393: L-lactate dehydrogenase A chain [K00016; EC 1.1.1.27]
  101645051: LOW QUALITY PROTEIN: L-lactate dehydrogenase A chain-like [K00016; EC 1.1.1.27]
  101639886: L-lactate dehydrogenase C chain-like [K00016; EC 1.1.1.27]
  LDHAL6A (101657030): L-lactate dehydrogenase A-like 6A isoform X1 [K00016; EC 1.1.1.27]
  101638010: L-lactate dehydrogenase B chain-like [K00016; EC 1.1.1.27]
  LDHB (101650384): L-lactate dehydrogenase B chain [K00016; EC 1.1.1.27]

[Compounds on the reference map, across all species]
Pyruvate; Acetyl-CoA; 2-Oxoglutarate; D-Glucose; Oxaloacetate; Acyl-CoA; Succinate; Phosphoenolpyruvate; Calcium cation; Malonyl-CoA; D-Fructose 6-phosphate; D-Glucose 1-phosphate; Fumarate; (S)-Malate; Citrate; Glycogen; (S)-Lactate; 3-Phospho-D-glycerate; Isocitrate; D-Fructose 1,6-bisphosphate; 3',5'-Cyclic AMP; 2-Phospho-D-glycerate; beta-D-Fructose 2,6-bisphosphate; alpha-D-Glucose 6-phosphate; beta-D-Glucose 6-phosphate; D-myo-Inositol 1,4,5-trisphosphate

This pathway is Glucagon signaling pathway - Echinops telfairi (small Madagascar hedgehog).
KEGG pathway etf04922
Class: Organismal Systems > Endocrine system

Glucagon is conventionally regarded as a counterregulatory hormone for insulin and plays a critical anti-hypoglycemic role by maintaining glucose homeostasis in both animals and humans. To increase blood glucose, glucagon promotes hepatic glucose output by increasing glycogenolysis and gluconeogenesis and by decreasing glycogenesis and glycolysis in a concerted fashion via multiple mechanisms. Glucagon also stimulates hepatic mitochondrial beta-oxidation to supply energy for glucose production. Glucagon performs its main effect via activation of adenylate cyclase. The adenylate-cyclase-derived cAMP activates protein kinase A (PKA), which then phosphorylates downstream targets, such as cAMP response element binding protein (CREB) and the bifunctional enzyme 6-phosphofructo-2-kinase/ fructose-2,6-bisphosphatase (one of the isoforms being PFK/FBPase 1, encoded by PFKFB1).

[Related pathways]
  Glycolysis / Gluconeogenesis; Citrate cycle (TCA cycle); Fatty acid biosynthesis; Oxidative phosphorylation; Calcium signaling pathway; cAMP signaling pathway; FoxO signaling pathway; Insulin signaling pathway
